One subsystem of EMBL GEMs Allofrancisella guangzhouensis 08HL01032, a genome-scale metabolic model of Allofrancisella guangzhouensis 08HL01032: 113 reactions and 33 genes.
The model file names no subsystems; reactions are grouped by the subsystem or pathway that their identifiers have in BiGG, VMH, KEGG or MetaCyc, so a group may be only a fragment of its pathway.

1. 2-Acyl-sn-glycero-3-phosphatidate (n-C12:0) transporter via facilitated diffusion (periplasm)
   2-dodecanoyl-sn-glycerol 3-phosphate [periplasm] -> 2-dodecanoyl-sn-glycerol 3-phosphate [cytosol]

2. 2-Acyl-sn-glycero-3-phosphatidate (n-C14:0) transporter via facilitated diffusion (periplasm)
   2-tetradecanoyl-sn-glycerol 3-phosphate [periplasm] -> 2-tetradecanoyl-sn-glycerol 3-phosphate [cytosol]

3. 2-Acyl-sn-glycero-3-phosphatidate (n-C14:1) transporter via facilitated diffusion (periplasm)
   2-tetradec-7-enoyl-sn-glycerol 3-phosphate [periplasm] -> 2-tetradec-7-enoyl-sn-glycerol 3-phosphate [cytosol]

4. 2-Acyl-sn-glycero-3-phosphatidate (n-C16:0) transporter via facilitated diffusion (periplasm)
   2-hexadecanoyl-sn-glycerol 3-phosphate [periplasm] -> 2-hexadecanoyl-sn-glycerol 3-phosphate [cytosol]

5. 2-Acyl-sn-glycero-3-phosphatidate (n-C16:1) transporter via facilitated diffusion (periplasm)
   2-hexadec-9-enoyl-sn-glycerol 3-phosphate [periplasm] -> 2-hexadec-9-enoyl-sn-glycerol 3-phosphate [cytosol]

6. 2-Acyl-sn-glycero-3-phosphatidate (n-C18:0) transporter via facilitated diffusion (periplasm)
   2-octadecanoyl-sn-glycerol 3-phosphate [periplasm] -> 2-octadecanoyl-sn-glycerol 3-phosphate [cytosol]

7. 2-Acyl-sn-glycero-3-phosphatidate (n-C18:1) transporter via facilitated diffusion (periplasm)
   2-octadec-11-enoyl-sn-glycerol 3-phosphate [periplasm] -> 2-octadec-11-enoyl-sn-glycerol 3-phosphate [cytosol]

8. 2-Acyl-sn-glycero-3-phosphoethanolamine (n-C12:0) transporter via facilitated diffusion (periplasm)
   2-Acyl-sn-glycero-3-phosphoethanolamine (n-C12:0) [periplasm] -> 2-Acyl-sn-glycero-3-phosphoethanolamine (n-C12:0) [cytosol]

9. 2-Acyl-sn-glycero-3-phosphoethanolamine (n-C14:0) transporter via facilitated diffusion (periplasm)
   2-Acyl-sn-glycero-3-phosphoethanolamine (n-C14:0) [periplasm] -> 2-Acyl-sn-glycero-3-phosphoethanolamine (n-C14:0) [cytosol]

10. 2-Acyl-sn-glycero-3-phosphoethanolamine (n-C14:1) transporter via facilitated diffusion (periplasm)
   2-Acyl-sn-glycero-3-phosphoethanolamine (n-C14:1) [periplasm] -> 2-Acyl-sn-glycero-3-phosphoethanolamine (n-C14:1) [cytosol]

11. 2-Acyl-sn-glycero-3-phosphoethanolamine (n-C16:1) transporter via facilitated diffusion (periplasm)
   2-Acyl-sn-glycero-3-phosphoethanolamine (n-C16:1) [periplasm] -> 2-Acyl-sn-glycero-3-phosphoethanolamine (n-C16:1) [cytosol]

12. 2-Acyl-sn-glycero-3-phosphoethanolamine (n-C18:1) transporter via facilitated diffusion (periplasm)
   2-Acyl-sn-glycero-3-phosphoethanolamine (n-C18:1) [periplasm] -> 2-Acyl-sn-glycero-3-phosphoethanolamine (n-C18:1) [cytosol]

13. 2-Acyl-sn-glycero-3-phosphoglycerol (n-C12:0) transporter via facilitated diffusion (periplasm)
   2-Acyl-sn-glycero-3-phosphoglycerol (n-C12:0) [periplasm] -> 2-Acyl-sn-glycero-3-phosphoglycerol (n-C12:0) [cytosol]

14. 2-Acyl-sn-glycero-3-phosphoglycerol (n-C14:0) transporter via facilitated diffusion (periplasm)
   2-Acyl-sn-glycero-3-phosphoglycerol (n-C14:0) [periplasm] -> 2-Acyl-sn-glycero-3-phosphoglycerol (n-C14:0) [cytosol]

15. 2-Acyl-sn-glycero-3-phosphoglycerol (n-C14:1) transporter via facilitated diffusion (periplasm)
   2-Acyl-sn-glycero-3-phosphoglycerol (n-C14:1) [periplasm] -> 2-Acyl-sn-glycero-3-phosphoglycerol (n-C14:1) [cytosol]

16. 2-Acyl-sn-glycero-3-phosphoglycerol (n-C16:0) transporter via facilitated diffusion (periplasm)
   2-Acyl-sn-glycero-3-phosphoglycerol (n-C16:0) [periplasm] -> 2-Acyl-sn-glycero-3-phosphoglycerol (n-C16:0) [cytosol]

17. 2-Acyl-sn-glycero-3-phosphoglycerol (n-C16:1) transporter via facilitated diffusion (periplasm)
   2-Acyl-sn-glycero-3-phosphoglycerol (n-C16:1) [periplasm] -> 2-Acyl-sn-glycero-3-phosphoglycerol (n-C16:1) [cytosol]

18. 2-Acyl-sn-glycero-3-phosphoglycerol (n-C18:0) transporter via facilitated diffusion (periplasm)
   2-Acyl-sn-glycero-3-phosphoglycerol (n-C18:0) [periplasm] -> 2-Acyl-sn-glycero-3-phosphoglycerol (n-C18:0) [cytosol]

19. 2-Acyl-sn-glycero-3-phosphoglycerol (n-C18:1) transporter via facilitated diffusion (periplasm)
   2-Acyl-sn-glycero-3-phosphoglycerol (n-C18:1) [periplasm] -> 2-Acyl-sn-glycero-3-phosphoglycerol (n-C18:1) [cytosol]

20. 2-oxobutanoate transport out via proton symport (periplasm)
   2-Oxobutanoate [cytosol] + H+ [cytosol] -> H+ [periplasm] + 2-Oxobutanoate [periplasm]

21. Acetate reversible transport via proton symport (periplasm)
   Acetate [periplasm] + H+ [periplasm] <-> Acetate [cytosol] + H+ [cytosol]
   Genes: WP_039125029.1

22. Adenine transport via proton symport (reversible) (periplasm)
   Adenine [periplasm] + H+ [periplasm] <-> Adenine [cytosol] + H+ [cytosol]
   Genes: WP_039123048.1

23. Adenosine transport in via proton symport (periplasm)
   Adenosine [periplasm] + H+ [periplasm] <-> Adenosine [cytosol] + H+ [cytosol]
   Genes: WP_039122987.1

24. D-alanyl-D-alanine (DalaDala) transport via ABC system (periplasm)
   ATP [cytosol] + H2O [cytosol] + D-Alanyl-D-alanine [periplasm] -> ADP [cytosol] + D-Alanyl-D-alanine [cytosol] + H+ [cytosol] + Phosphate [cytosol]

25. L-arabinose transport via proton symport (periplasm)
   L-Arabinose [periplasm] + H+ [periplasm] <-> L-Arabinose [cytosol] + H+ [cytosol]
   Genes: WP_039124602.1

26. Arsenite transporter via sodium antiport (periplasm)
   Arsenite [cytosol] + Sodium [periplasm] -> Sodium [cytosol] + Arsenite [periplasm]

27. Arsenate reversible transport via symport (periplasm)
   H+ [periplasm] + Arsenate [periplasm] <-> Arsenate [cytosol] + H+ [cytosol]
   Genes: WP_039123197.1

28. Aspartate transport via proton symport (2 H) (periplasm)
   L-Aspartate [periplasm] + 2 H+ [periplasm] -> L-Aspartate [cytosol] + 2 H+ [cytosol]
   Genes: WP_039125029.1

29. Benzoate transport in via proton symport (periplasm)
   H+ [periplasm] + Benzoate [periplasm] -> H+ [cytosol] + Benzoate [cytosol]
   Genes: WP_039125029.1

30. Calcium transport via ABC system (periplasm), EC 3.6.3.8
   ATP [cytosol] + H2O [cytosol] + Calcium [periplasm] -> ADP [cytosol] + Calcium [cytosol] + H+ [cytosol] + Phosphate [cytosol]

31. CO2 transporter via diffusion (periplasm)
   CO2 [periplasm] <-> CO2 [cytosol]
   Genes: none (spontaneous)

32. L-carnitine transport via ABC system (periplasm)
   ATP [cytosol] + H2O [cytosol] + L-Carnitine [periplasm] -> ADP [cytosol] + L-Carnitine [cytosol] + H+ [cytosol] + Phosphate [cytosol]

33. L-carnitine outward transport (H+ antiport)
   L-Carnitine [periplasm] + H+ [periplasm] <-> L-Carnitine [cytosol] + H+ [cytosol]
   Genes: WP_039125040.1 or WP_052251850.1

34. D-carnitine outward transport (H+ antiport)
   D-Carnitine [periplasm] + H+ [periplasm] <-> D-Carnitine [cytosol] + H+ [cytosol]
   Genes: WP_039125040.1 or WP_052251850.1

35. Crotonobetaine transport via ABC system (periplasm)
   ATP [cytosol] + H2O [cytosol] + Crotonobetaine [periplasm] -> ADP [cytosol] + Crotonobetaine [cytosol] + H+ [cytosol] + Phosphate [cytosol]

36. Cronobetaine outward transport (H+ antiport)
   Crotonobetaine [periplasm] + H+ [periplasm] <-> Crotonobetaine [cytosol] + H+ [cytosol]
   Genes: WP_039125040.1 or WP_052251850.1

37. L-cysteine export via ABC system (cytoplasm to periplasm), EC 3.6.3.21
   ATP [cytosol] + L-Cysteine [cytosol] + H2O [cytosol] -> ADP [cytosol] + H+ [cytosol] + Phosphate [cytosol] + L-Cysteine [periplasm]
   Genes: WP_039125025.1 and WP_039125027.1

38. L-cysteine export via facilitated transport
   L-Cysteine [cytosol] -> L-Cysteine [periplasm]
   Genes: WP_039123022.1

39. Cytidine transport in via proton symport (periplasm)
   Cytidine [periplasm] + H+ [periplasm] <-> Cytidine [cytosol] + H+ [cytosol]
   Genes: WP_039122987.1

40. Deoxyadenosine transport in via proton symport (periplasm)
   Deoxyadenosine [periplasm] + H+ [periplasm] -> Deoxyadenosine [cytosol] + H+ [cytosol]
   Genes: WP_039122987.1

41. D-alanine transport in via proton symport (periplasm)
   D-Alanine [periplasm] + H+ [periplasm] -> D-Alanine [cytosol] + H+ [cytosol]
   Genes: WP_039124896.1

42. M-diaminopimelic acid ABC transport (periplasm)
   ATP [cytosol] + H2O [cytosol] + Meso-2,6-Diaminoheptanedioate [periplasm] -> Meso-2,6-Diaminoheptanedioate [cytosol] + ADP [cytosol] + H+ [cytosol] + Phosphate [cytosol]

43. Deoxycytidine transport in via proton symport (periplasm)
   Deoxycytidine [periplasm] + H+ [periplasm] -> Deoxycytidine [cytosol] + H+ [cytosol]
   Genes: WP_039122987.1

44. Deoxyuridine transport in via proton symport (periplasm)
   Deoxyuridine [periplasm] + H+ [periplasm] -> Deoxyuridine [cytosol] + H+ [cytosol]
   Genes: WP_039122987.1

45. Ethanol reversible transport via diffusion (periplasm)
   Ethanol [periplasm] <-> Ethanol [cytosol]
   Genes: none (spontaneous)

46. Iron (II) transport via ABC system (GTP) (periplasm)
   GTP [cytosol] + H2O [cytosol] + Fe2+ [periplasm] -> Fe2+ [cytosol] + GDP [cytosol] + H+ [cytosol] + Phosphate [cytosol]
   Genes: WP_039125178.1

47. Iron (III) transport via ABC system (GTP) (periplasm)
   GTP [cytosol] + H2O [cytosol] + Fe3+ [periplasm] -> Fe3+ [cytosol] + GDP [cytosol] + H+ [cytosol] + Phosphate [cytosol]
   Genes: WP_039125178.1

48. Enterochelin transport (secretion)
   Enterochelin [cytosol] + H+ [periplasm] -> H+ [cytosol] + Enterochelin [periplasm]

49. Formate transport via diffusion (cytoplasm to periplasm)
   Formate [cytosol] -> Formate [periplasm]

50. Fumarate transport via proton symport (2 H) (periplasm)
   Fumarate [periplasm] + 2 H+ [periplasm] -> Fumarate [cytosol] + 2 H+ [cytosol]
   Genes: WP_039125029.1

51. D-galactose transport in via proton symport (periplasm)
   D-Galactose [periplasm] + H+ [periplasm] -> D-Galactose [cytosol] + H+ [cytosol]
   Genes: WP_039124626.1 or WP_052251874.1

52. D-glucose transport in via proton symport (periplasm)
   D-Glucose [periplasm] + H+ [periplasm] -> D-Glucose [cytosol] + H+ [cytosol]
   Genes: WP_039124626.1 or WP_052251874.1

53. 4-aminobutyrate/glutamate antiport (periplasm)
   4-Aminobutanoate [cytosol] + L-Glutamate [periplasm] <-> L-Glutamate [cytosol] + 4-Aminobutanoate [periplasm]
   Genes: WP_039124859.1

54. Na+/glutamate symport (periplasm)
   L-Glutamate [periplasm] + Sodium [periplasm] -> L-Glutamate [cytosol] + Sodium [cytosol]

55. Glycine betaine transport via proton symport (periplasm)
   Glycine betaine [periplasm] + H+ [periplasm] -> Glycine betaine [cytosol] + H+ [cytosol]
   Genes: WP_052251850.1

56. Glycerol transport via channel (periplasm)
   Glycerol [cytosol] <-> Glycerol [periplasm]
   Genes: none (spontaneous)

57. H2O transport via diffusion (periplasm)
   H2O [periplasm] <-> H2O [cytosol]
   Genes: none (spontaneous)

58. Hydrogen transport diffusion (periplasm)
   H2 [periplasm] <-> H2 [cytosol]
   Genes: none (spontaneous)

59. L-isoleucine reversible transport via proton symport (periplasm)
   H+ [periplasm] + L-Isoleucine [periplasm] <-> H+ [cytosol] + L-Isoleucine [cytosol]

60. KDO(2)-lipid IV A transport via ABC system (periplasm)
   ATP [cytosol] + H2O [cytosol] + KDO(2)-lipid IV(A) [cytosol] -> ADP [cytosol] + H+ [cytosol] + Phosphate [cytosol] + KDO(2)-lipid IV(A) [periplasm]
   Genes: WP_039123009.1 or WP_039125436.1

61. L-leucine reversible transport via proton symport (periplasm)
   H+ [periplasm] + L-Leucine [periplasm] <-> H+ [cytosol] + L-Leucine [cytosol]

62. L-lysine transport in via proton symport (periplasm)
   H+ [periplasm] + L-Lysine [periplasm] -> H+ [cytosol] + L-Lysine [cytosol]
   Genes: WP_039123881.1

63. Malate transport via proton symport (2 H) (periplasm)
   2 H+ [periplasm] + L-Malate [periplasm] -> 2 H+ [cytosol] + L-Malate [cytosol]
   Genes: WP_039125029.1

64. Methanol reversible transport via diffusion (periplasm)
   Methanol [periplasm] <-> Methanol [cytosol]
   Genes: none (spontaneous)

65. Oxaloacetate transport via proton symport 2 H  periplasm
   2 H+ [periplasm] + Oxaloacetate [periplasm] -> 2 H+ [cytosol] + Oxaloacetate [cytosol]
   Genes: WP_039125029.1

66. Orotate transport via proton symport (2 H) (periplasm)
   2 H+ [periplasm] + Orotate [periplasm] -> 2 H+ [cytosol] + Orotate [cytosol]
   Genes: WP_039125029.1

67. Phosphatidate transport via ABC system (n-C12:0, periplasm)
   ATP [cytosol] + H2O [cytosol] + 1,2-didodecanoyl-sn-glycerol 3-phosphate [cytosol] -> ADP [cytosol] + H+ [cytosol] + Phosphate [cytosol] + 1,2-didodecanoyl-sn-glycerol 3-phosphate [periplasm]
   Genes: WP_039123009.1 or WP_039125436.1

68. Phosphatidate transport via ABC system (n-C14:0, periplasm)
   ATP [cytosol] + H2O [cytosol] + 1,2-ditetradecanoyl-sn-glycerol 3-phosphate [cytosol] -> ADP [cytosol] + H+ [cytosol] + Phosphate [cytosol] + 1,2-ditetradecanoyl-sn-glycerol 3-phosphate [periplasm]
   Genes: WP_039123009.1 or WP_039125436.1

69. Phosphatidate transport via ABC system (n-C14:1, periplasm)
   ATP [cytosol] + H2O [cytosol] + 1,2-ditetradec-7-enoyl-sn-glycerol 3-phosphate [cytosol] -> ADP [cytosol] + H+ [cytosol] + Phosphate [cytosol] + 1,2-ditetradec-7-enoyl-sn-glycerol 3-phosphate [periplasm]
   Genes: WP_039123009.1 or WP_039125436.1

70. Phosphatidate transport via ABC system (n-C16:0, periplasm)
   ATP [cytosol] + H2O [cytosol] + 1,2-dihexadecanoyl-sn-glycerol 3-phosphate [cytosol] -> ADP [cytosol] + H+ [cytosol] + Phosphate [cytosol] + 1,2-dihexadecanoyl-sn-glycerol 3-phosphate [periplasm]
   Genes: WP_039123009.1 or WP_039125436.1

71. Phosphatidate transport via ABC system (n-C16:1, periplasm)
   ATP [cytosol] + H2O [cytosol] + 1,2-dihexadec-9-enoyl-sn-glycerol 3-phosphate [cytosol] -> ADP [cytosol] + H+ [cytosol] + Phosphate [cytosol] + 1,2-dihexadec-9-enoyl-sn-glycerol 3-phosphate [periplasm]
   Genes: WP_039123009.1 or WP_039125436.1

72. Phosphatidate transport via ABC system (n-C18:0, periplasm)
   ATP [cytosol] + H2O [cytosol] + 1,2-dioctadecanoyl-sn-glycerol 3-phosphate [cytosol] -> ADP [cytosol] + H+ [cytosol] + Phosphate [cytosol] + 1,2-dioctadecanoyl-sn-glycerol 3-phosphate [periplasm]
   Genes: WP_039123009.1 or WP_039125436.1

73. Phosphatidate transport via ABC system (n-C18:1, periplasm)
   ATP [cytosol] + H2O [cytosol] + 1,2-dioctadec-11-enoyl-sn-glycerol 3-phosphate [cytosol] -> ADP [cytosol] + H+ [cytosol] + Phosphate [cytosol] + 1,2-dioctadec-11-enoyl-sn-glycerol 3-phosphate [periplasm]
   Genes: WP_039123009.1 or WP_039125436.1

74. Phosphatidylethanolamine transport via ABC system (n-C12:0, periplasm)
   ATP [cytosol] + H2O [cytosol] + Phosphatidylethanolamine (didodecanoyl, n-C12:0) [cytosol] -> ADP [cytosol] + H+ [cytosol] + Phosphate [cytosol] + Phosphatidylethanolamine (didodecanoyl, n-C12:0) [periplasm]
   Genes: WP_039123009.1 or WP_039125436.1

75. Phosphatidylethanolamine transport via ABC system (n-C14:0, periplasm)
   ATP [cytosol] + H2O [cytosol] + Phosphatidylethanolamine (ditetradecanoyl, n-C14:0) [cytosol] -> ADP [cytosol] + H+ [cytosol] + Phosphate [cytosol] + Phosphatidylethanolamine (ditetradecanoyl, n-C14:0) [periplasm]
   Genes: WP_039123009.1 or WP_039125436.1

76. Phosphatidylethanolamine transport via ABC system (n-C14:1, periplasm)
   ATP [cytosol] + H2O [cytosol] + Phosphatidylethanolamine (ditetradec-7-enoyl, n-C14:1) [cytosol] -> ADP [cytosol] + H+ [cytosol] + Phosphate [cytosol] + Phosphatidylethanolamine (ditetradec-7-enoyl, n-C14:1) [periplasm]
   Genes: WP_039123009.1 or WP_039125436.1

77. Phosphatidylethanolamine transport via ABC system (n-C16:0, periplasm)
   ATP [cytosol] + H2O [cytosol] + Phosphatidylethanolamine (dihexadecanoyl, n-C16:0) [cytosol] -> ADP [cytosol] + H+ [cytosol] + Phosphate [cytosol] + Phosphatidylethanolamine (dihexadecanoyl, n-C16:0) [periplasm]
   Genes: WP_039123009.1 or WP_039125436.1

78. Phosphatidylethanolamine transport via ABC system (n-C16:1, periplasm)
   ATP [cytosol] + H2O [cytosol] + Phosphatidylethanolamine (dihexadec-9enoyl, n-C16:1) [cytosol] -> ADP [cytosol] + H+ [cytosol] + Phosphate [cytosol] + Phosphatidylethanolamine (dihexadec-9enoyl, n-C16:1) [periplasm]
   Genes: WP_039123009.1 or WP_039125436.1

79. Phosphatidylethanolamine transport via ABC system (n-C18:0, periplasm)
   ATP [cytosol] + H2O [cytosol] + Phosphatidylethanolamine (dioctadecanoyl, n-C18:0) [cytosol] -> ADP [cytosol] + H+ [cytosol] + Phosphate [cytosol] + Phosphatidylethanolamine (dioctadecanoyl, n-C18:0) [periplasm]
   Genes: WP_039123009.1 or WP_039125436.1

80. Phosphatidylethanolamine transport via ABC system (n-C18:1, periplasm)
   ATP [cytosol] + H2O [cytosol] + Phosphatidylethanolamine (dioctadec-11-enoyl, n-C18:1) [cytosol] -> ADP [cytosol] + H+ [cytosol] + Phosphate [cytosol] + Phosphatidylethanolamine (dioctadec-11-enoyl, n-C18:1) [periplasm]
   Genes: WP_039123009.1 or WP_039125436.1

81. Phosphatidylglycerol transport via ABC system (n-C12:0, periplasm)
   ATP [cytosol] + H2O [cytosol] + Phosphatidylglycerol (didodecanoyl, n-C12:0) [cytosol] -> ADP [cytosol] + H+ [cytosol] + Phosphate [cytosol] + Phosphatidylglycerol (didodecanoyl, n-C12:0) [periplasm]
   Genes: WP_039123009.1 or WP_039125436.1

82. Phosphatidylglycerol transport via ABC system (n-C14:0, periplasm)
   ATP [cytosol] + H2O [cytosol] + Phosphatidylglycerol (ditetradecanoyl, n-C14:0) [cytosol] -> ADP [cytosol] + H+ [cytosol] + Phosphate [cytosol] + Phosphatidylglycerol (ditetradecanoyl, n-C14:0) [periplasm]
   Genes: WP_039123009.1 or WP_039125436.1

83. Phosphatidylglycerol transport via ABC system (n-C14:1, periplasm)
   ATP [cytosol] + H2O [cytosol] + Phosphatidylglycerol (ditetradec-7-enoyl, n-C14:1) [cytosol] -> ADP [cytosol] + H+ [cytosol] + Phosphate [cytosol] + Phosphatidylglycerol (ditetradec-7-enoyl, n-C14:1) [periplasm]
   Genes: WP_039123009.1 or WP_039125436.1

84. Phosphatidylglycerol transport via ABC system (n-C16:0, periplasm)
   ATP [cytosol] + H2O [cytosol] + Phosphatidylglycerol (dihexadecanoyl, n-C16:0) [cytosol] -> ADP [cytosol] + H+ [cytosol] + Phosphate [cytosol] + Phosphatidylglycerol (dihexadecanoyl, n-C16:0) [periplasm]
   Genes: WP_039123009.1 or WP_039125436.1

85. Phosphatidylglycerol transport via ABC system (n-C16:1, periplasm)
   ATP [cytosol] + H2O [cytosol] + Phosphatidylglycerol (dihexadec-9-enoyl, n-C16:1) [cytosol] -> ADP [cytosol] + H+ [cytosol] + Phosphate [cytosol] + Phosphatidylglycerol (dihexadec-9-enoyl, n-C16:1) [periplasm]
   Genes: WP_039123009.1 or WP_039125436.1

86. Phosphatidylglycerol transport via ABC system (n-C18:0, periplasm)
   ATP [cytosol] + H2O [cytosol] + Phosphatidylglycerol (dioctadecanoyl, n-C18:0) [cytosol] -> ADP [cytosol] + H+ [cytosol] + Phosphate [cytosol] + Phosphatidylglycerol (dioctadecanoyl, n-C18:0) [periplasm]
   Genes: WP_039123009.1 or WP_039125436.1

87. Phosphatidylglycerol transport via ABC system (n-C18:1, periplasm)
   ATP [cytosol] + H2O [cytosol] + Phosphatidylglycerol (dioctadec-11-enoyl, n-C18:1) [cytosol] -> ADP [cytosol] + H+ [cytosol] + Phosphate [cytosol] + Phosphatidylglycerol (dioctadec-11-enoyl, n-C18:1) [periplasm]
   Genes: WP_039123009.1 or WP_039125436.1

88. Phosphatidylglycerophosphate transport via ABC system (n-C12:0, periplasm)
   ATP [cytosol] + H2O [cytosol] + Phosphatidylglycerophosphate (didodecanoyl, n-C12:0) [cytosol] -> ADP [cytosol] + H+ [cytosol] + Phosphate [cytosol] + Phosphatidylglycerophosphate (didodecanoyl, n-C12:0) [periplasm]
   Genes: WP_039123009.1 or WP_039125436.1

89. Phosphatidylglycerophosphate transport via ABC system (n-C14:0, periplasm)
   ATP [cytosol] + H2O [cytosol] + Phosphatidylglycerophosphate (ditetradecanoyl, n-C14:0) [cytosol] -> ADP [cytosol] + H+ [cytosol] + Phosphate [cytosol] + Phosphatidylglycerophosphate (ditetradecanoyl, n-C14:0) [periplasm]
   Genes: WP_039123009.1 or WP_039125436.1

90. Phosphatidylglycerophosphate transport via ABC system (n-C14:1, periplasm)
   ATP [cytosol] + H2O [cytosol] + Phosphatidylglycerophosphate (ditetradec-7-enoyl, n-C14:1) [cytosol] -> ADP [cytosol] + H+ [cytosol] + Phosphate [cytosol] + Phosphatidylglycerophosphate (ditetradec-7-enoyl, n-C14:1) [periplasm]
   Genes: WP_039123009.1 or WP_039125436.1

91. Phosphatidylglycerophosphate transport via ABC system (n-C16:0, periplasm)
   ATP [cytosol] + H2O [cytosol] + Phosphatidylglycerophosphate (dihexadecanoyl, n-C16:0) [cytosol] -> ADP [cytosol] + H+ [cytosol] + Phosphate [cytosol] + Phosphatidylglycerophosphate (dihexadecanoyl, n-C16:0) [periplasm]
   Genes: WP_039123009.1 or WP_039125436.1

92. Phosphatidylglycerophosphate transport via ABC system (n-C16:1, periplasm)
   ATP [cytosol] + H2O [cytosol] + Phosphatidylglycerophosphate (dihexadec-9-enoyl, n-C16:1) [cytosol] -> ADP [cytosol] + H+ [cytosol] + Phosphate [cytosol] + Phosphatidylglycerophosphate (dihexadec-9-enoyl, n-C16:1) [periplasm]
   Genes: WP_039123009.1 or WP_039125436.1

93. Phosphatidylglycerophosphate transport via ABC system (n-C18:0, periplasm)
   ATP [cytosol] + H2O [cytosol] + Phosphatidylglycerophosphate (dioctadecanoyl, n-C18:0) [cytosol] -> ADP [cytosol] + H+ [cytosol] + Phosphate [cytosol] + Phosphatidylglycerophosphate (dioctadecanoyl, n-C18:0) [periplasm]
   Genes: WP_039123009.1 or WP_039125436.1

94. Phosphatidylglycerophosphate transport via ABC system (n-C18:1, periplasm)
   ATP [cytosol] + H2O [cytosol] + Phosphatidylglycerophosphate (dioctadec-11-enoyl, n-C18:1) [cytosol] -> ADP [cytosol] + H+ [cytosol] + Phosphate [cytosol] + Phosphatidylglycerophosphate (dioctadec-11-enoyl, n-C18:1) [periplasm]
   Genes: WP_039123009.1 or WP_039125436.1

95. Na+/Propionate symporter (periplasm)
   Sodium [periplasm] + Propionate (n-C3:0) [periplasm] -> Sodium [cytosol] + Propionate (n-C3:0) [cytosol]
   Genes: WP_039123885.1

96. L-proline reversible transport via proton symport (periplasm)
   H+ [periplasm] + L-Proline [periplasm] <-> H+ [cytosol] + L-Proline [cytosol]
   Genes: WP_039125040.1 or WP_052251850.1

97. Na+/Proline-L symporter (periplasm)
   Sodium [periplasm] + L-Proline [periplasm] -> Sodium [cytosol] + L-Proline [cytosol]
   Genes: WP_039123885.1

98. Putrescine transport via ABC system (periplasm), EC 3.6.3.31
   ATP [cytosol] + H2O [cytosol] + Putrescine [periplasm] -> ADP [cytosol] + H+ [cytosol] + Phosphate [cytosol] + Putrescine [cytosol]
   Genes: WP_039125101.1 and WP_039125102.1 and WP_039125104.1 and WP_039125439.1

99. L-serine reversible transport via proton symport (periplasm)
   H+ [periplasm] + L-Serine [periplasm] <-> H+ [cytosol] + L-Serine [cytosol]
   Genes: WP_039123087.1 or WP_039124150.1

100. Succinate transport via proton symport (2 H) (periplasm)
   2 H+ [periplasm] + Succinate [periplasm] -> 2 H+ [cytosol] + Succinate [cytosol]
   Genes: WP_039125029.1

101. Thymidine transport in via proton symport (periplasm)
   H+ [periplasm] + Thymidine [periplasm] <-> H+ [cytosol] + Thymidine [cytosol]
   Genes: WP_039122987.1

102. L-tyrosine reversible transport via proton symport (periplasm)
   H+ [periplasm] + L-Tyrosine [periplasm] <-> H+ [cytosol] + L-Tyrosine [cytosol]
   Genes: WP_039123405.1 or WP_084593855.1

103. UHBZ1t LPAREN pp RPAREN
   H+ [periplasm] + 4-Hydroxybenzoate [periplasm] <-> 4-Hydroxybenzoate [cytosol] + H+ [cytosol]
   Genes: WP_039124895.1

104. Uridine transport in via proton symport (periplasm)
   H+ [periplasm] + Uridine [periplasm] <-> H+ [cytosol] + Uridine [cytosol]
   Genes: WP_039122987.1

105. L-valine reversible transport via proton symport (periplasm)
   H+ [periplasm] + L-Valine [periplasm] <-> H+ [cytosol] + L-Valine [cytosol]

106. D-arabinose transport via proton symport (periplasm)
   H+ [periplasm] + D Arabinose [periplasm] -> H+ [cytosol] + D Arabinose [cytosol]
   Genes: WP_039124602.1

107. D-arabinose transport via proton antiport (periplasm)
   H+ [periplasm] + D Arabinose [cytosol] -> H+ [cytosol] + D Arabinose [periplasm]

108. Glutathione export via ABC system (cytoplasm to periplasm)
   ATP [cytosol] + Reduced glutathione [cytosol] + H2O [cytosol] -> ADP [cytosol] + H+ [cytosol] + Phosphate [cytosol] + Reduced glutathione [periplasm]
   Genes: WP_039125025.1 and WP_039125027.1

109. Reduced glutathione via ABC system (periplasm)
   ATP [cytosol] + H2O [cytosol] + Reduced glutathione [periplasm] -> ADP [cytosol] + Reduced glutathione [cytosol] + H+ [cytosol] + Phosphate [cytosol]

110. Indole transport via proton symport, irreversible (periplasm)
   H+ [cytosol] + Indole [cytosol] -> H+ [periplasm] + Indole [periplasm]
   Genes: WP_039123015.1 or WP_039124339.1 or (WP_039123015.1 and WP_039123016.1) or (WP_039123015.1 and WP_039123016.1 and WP_039123444.1)

111. Indole transport via proton symport, reversible (periplasm)
   H+ [periplasm] + Indole [periplasm] <-> H+ [cytosol] + Indole [cytosol]

112. L-threonine efflux transport via proton antiport (periplasm)
   L-Threonine [cytosol] + H+ [periplasm] -> H+ [cytosol] + L-Threonine [periplasm]
   Genes: WP_039123931.1

113. L-threonine reversible transport via proton symport (periplasm)
   H+ [periplasm] + L-Threonine [periplasm] <-> H+ [cytosol] + L-Threonine [cytosol]
   Genes: WP_039123087.1

Subsystem: Transport, Inner Membrane